Organism: Methyloceanibacter stevinii. Proteins placed by automatic annotation (unreviewed entries).

Sub-pathway: heme A from heme O
Step 1 of 1: heme a synthase (EC 1.17.99.9). Genes: ctaA (AUC70_06305, A0A1E3VMH8)
  Fe(II)-heme o + 2 A + H2O = Fe(II)-heme a + 2 AH2 [RHEA:63388]

Pathway: heme A biosynthesis (porphyrin-containing compound metabolism) in Methyloceanibacter stevinii.
